Mismatch repair - Enterobacter soli
KEGG pathway eas03430
Organism: Enterobacter soli (Prokaryotes > Bacteria > Enterobacteria > Enterobacter)
Derived from the reference map by orthology, which does not show that the pathway is active here.
Class: Genetic Information Processing > Replication and repair

Genes:
Entas_3454: DNA mismatch repair protein mutS [K03555]
Entas_0389: DNA mismatch repair protein mutL [K03572]
Entas_3520: DNA mismatch repair protein mutH [K03573]
Entas_4262: DNA helicase II [K03657; EC 5.6.2.4]
Entas_2782: Exonuclease domain protein [K01141; EC 3.1.11.1]
Entas_3227: Exodeoxyribonuclease 7 large subunit [K03601; EC 3.1.11.6]
Entas_0922: Exodeoxyribonuclease 7 small subunit [K03602; EC 3.1.11.6]
Entas_2554: Exonuclease RNase T and DNA polymerase III [K10857; EC 3.1.11.-]
Entas_2718: DNA polymerase III, epsilon subunit [K10857; EC 3.1.11.-]
Entas_3570: single-stranded-DNA-specific exonuclease RecJ [K07462; EC 3.1.-.-]
Entas_0297: single-strand binding protein [K03111]
Entas_0781: DNA polymerase III, alpha subunit [K02337; EC 2.7.7.7]
Entas_0002: DNA polymerase III, beta subunit [K02338; EC 2.7.7.7]
Entas_0982: DNA polymerase III, subunits gamma and tau [K02343; EC 2.7.7.7]
Entas_1154: DNA polymerase III, delta subunit [K02340; EC 2.7.7.7]
Entas_1632: DNA polymerase III, delta prime subunit [K02341; EC 2.7.7.7]
Entas_0807: DNA polymerase III, epsilon subunit [K02342; EC 2.7.7.7]
Entas_2552: DNA polymerase II beta subunit [K02345; EC 2.7.7.7]
Entas_3900: DNA polymerase III chi subunit HolC [K02339; EC 2.7.7.7]
Entas_0577: DNA polymerase III, psi subunit [K02344; EC 2.7.7.7]
Entas_0098: DNA ligase B [K01972; EC 6.5.1.2]
Entas_3145: DNA ligase [K01972; EC 6.5.1.2]
Entas_4083: DNA adenine methylase [K06223; EC 2.1.1.72]
Entas_4687: DNA adenine methylase [K06223; EC 2.1.1.72]
